Pathway: Sulfur metabolism - Methylobacterium organophilum
KEGG pathway mog00920
Organism: Methylobacterium organophilum (Prokaryotes > Bacteria > Alphaproteobacteria > Methylobacterium)
The steps and any description are KEGG's general ones. This genome's genes are matched to them by orthology.
Class: Metabolism > Energy metabolism

[Assimilatory sulfate reduction, sulfate => H2S (module M00176, complete in this genome)]
Step 1: Sulfate <=> Adenylyl sulfate. ATP + Sulfate <=> Diphosphate + Adenylyl sulfate (R00529, EC 2.7.7.4). Catalysed by sulfate adenylyltransferase subunit 1: cysN (MMB17_07975); sulfate adenylyltransferase subunit 2: cysD (MMB17_07980).
Step 2: Adenylyl sulfate => 3'-Phosphoadenylyl sulfate. ATP + Adenylyl sulfate <=> ADP + 3'-Phosphoadenylyl sulfate (R00509, EC 2.7.1.25). Catalysed by adenylylsulfate kinase: cysC (MMB17_22880).
Step 3: 3'-Phosphoadenylyl sulfate => Sulfite. Thioredoxin + 3'-Phosphoadenylyl sulfate <=> Thioredoxin disulfide + Sulfite + Adenosine 3',5'-bisphosphate (R02021, EC 1.8.4.8). Catalysed by phosphoadenosine phosphosulfate reductase: MMB17_07985.
Step 4: Sulfite <=> Hydrogen sulfide. Hydrogen sulfide + 3 NADP+ + 3 H2O <=> Sulfite + 3 NADPH + 3 H+ (R00858, EC 1.8.1.2). Catalysed by sulfite reductase (NADPH) flavoprotein alpha-component: MMB17_03330, MMB17_07995; sulfite reductase (NADPH) hemoprotein beta-component: MMB17_08000.

[Cysteine biosynthesis, serine => cysteine (module M00021, complete in this genome)]
Step 1: L-Serine => O-Acetyl-L-serine. L-Serine + Acetyl-CoA <=> O-Acetyl-L-serine + CoA (R00586, EC 2.3.1.30). Catalysed by serine O-acetyltransferase: cysE (MMB17_14585), cysE (MMB17_24480).
Step 2: O-Acetyl-L-serine + Hydrogen sulfide => L-Cysteine. O-Acetyl-L-serine + Hydrogen sulfide <=> L-Cysteine + Acetate (R00897, EC 2.5.1.47). Catalysed by cysteine synthase: cysK (MMB17_00145), MMB17_04445.

[Further reactions]
* 3-(Methylthio)propanoyl-CoA => 3-(Methylthio)acryloyl-CoA. 3-(Methylthio)propanoyl-CoA + Acceptor <=> 3-(Methylthio)acryloyl-CoA + Reduced acceptor (R11130, EC 1.3.99.41). Catalysed by 3-(methylsulfanyl)propanoyl-CoA dehydrogenase: MMB17_11675, MMB17_15290.
* Thiosulfate => Sulfate. Thiosulfate + 5 H2O + 8 Ferricytochrome c <=> 2 Sulfate + 8 Ferrocytochrome c + 10 H+ (R10151). Catalysed by L-cysteine S-thiosulfotransferase: soxA (MMB17_08235); L-cysteine S-thiosulfotransferase: soxX (MMB17_08250); S-sulfosulfanyl-L-cysteine sulfohydrolase: soxB (MMB17_08230); sulfane dehydrogenase subunit SoxC: soxC (MMB17_03080), soxC (MMB17_08225); sulfur-oxidizing protein SoxY: soxY (MMB17_08245), MMB17_12885; sulfur-oxidizing protein SoxZ: soxZ (MMB17_08240); S-disulfanyl-L-cysteine oxidoreductase SoxD: MMB17_03075, MMB17_08220.
* 3'-Phosphoadenylyl sulfate => Adenylyl sulfate. 3'-Phosphoadenylyl sulfate + H2O <=> Adenylyl sulfate + Orthophosphate (R00508, EC 3.1.3.7). Catalysed by 3'(2'), 5'-bisphosphate nucleotidase: MMB17_12025.
* O-Succinyl-L-homoserine + Hydrogen sulfide => Succinate + L-Homocysteine. O-Succinyl-L-homoserine + Hydrogen sulfide <=> L-Homocysteine + Succinate (R01288, EC 2.5.1.48). Catalysed by cystathionine gamma-synthase: MMB17_05490.
* Thiosulfate => Sulfite. Thiosulfate + Cyanide ion <=> Sulfite + Thiocyanate (R01931, EC 2.8.1.1). Catalysed by thiosulfate/3-mercaptopyruvate sulfurtransferase: sseA (MMB17_20585).
* L-Homoserine => O-Succinyl-L-homoserine. Succinyl-CoA + L-Homoserine <=> CoA + O-Succinyl-L-homoserine (R01777, EC 2.3.1.46). Catalysed by homoserine O-acetyltransferase/O-succinyltransferase: MMB17_02390, MMB17_03730; homoserine O-succinyltransferase/O-acetyltransferase: MMB17_12310.
* Alkanesulfonate => Sulfite. Alkanesulfonate + Reduced FMN + Oxygen <=> Aldehyde + FMN + Sulfite + H2O (R07210, EC 1.14.14.5). Catalysed by FMN reductase: msuE (MMB17_18290); alkanesulfonate monooxygenase: MMB17_03065, ssuD (MMB17_18270), MMB17_21190.
* Dimethyl sulfone => Methanesulfonic acid. Dimethyl sulfone + 2 Reduced FMN + 2 Oxygen <=> Methanesulfonic acid + Formaldehyde + 2 FMN + 2 H2O (R10203, EC 1.14.14.35). Catalysed by dimethylsulfone monooxygenase: sfnG (MMB17_18295).
* Methanesulfonic acid => Sulfite. Methanesulfonic acid + Reduced FMN + Oxygen <=> FMN + Sulfite + H2O + Formaldehyde (R10206, EC 1.14.14.34, 1.14.14.5). Catalysed by FMN reductase: msuE; alkanesulfonate monooxygenase: MMB17_03065, ssuD, MMB17_21190.

[Other genes on the map]
* MMB17_10170: sulfate ABC transporter substrate-binding protein [K23163]
* cysT (MMB17_10175): sulfate ABC transporter permease subunit CysT [K02046]
* cysW (MMB17_10180): sulfate ABC transporter permease subunit CysW [K02047]
* MMB17_10185: sulfate/molybdate ABC transporter ATP-binding protein [K02045; EC 7.3.2.3]
* MMB17_03070: aliphatic sulfonate ABC transporter substrate-binding protein [K15553]
* MMB17_03085: ABC transporter substrate-binding protein [K15553]
* MMB17_03710: ABC transporter substrate-binding protein [K15553]
* MMB17_05250: ABC transporter substrate-binding protein [K15553]
* MMB17_10075: aliphatic sulfonate ABC transporter substrate-binding protein [K15553]
* MMB17_10080: ABC transporter substrate-binding protein [K15553]
* MMB17_12625: aliphatic sulfonate ABC transporter substrate-binding protein [K15553]
* MMB17_18265: sulfonate ABC transporter substrate-binding protein [K15553]
* MMB17_18285: aliphatic sulfonate ABC transporter substrate-binding protein [K15553]
* MMB17_21185: ABC transporter substrate-binding protein [K15553]
* MMB17_03715: ABC transporter permease [K15554]
* MMB17_05255: ABC transporter permease [K15554]
* MMB17_10085: ABC transporter permease subunit [K15554]
* MMB17_12630: ABC transporter permease [K15554]
* MMB17_18280: ABC transporter permease subunit [K15554]
* MMB17_03720: ABC transporter ATP-binding protein [K15555; EC 7.6.2.14]
* MMB17_05260: ABC transporter ATP-binding protein [K15555; EC 7.6.2.14]
* MMB17_10090: ABC transporter ATP-binding protein [K15555; EC 7.6.2.14]
* MMB17_12640: ABC transporter ATP-binding protein [K15555; EC 7.6.2.14]
* MMB17_18275: ATP-binding cassette domain-containing protein [K15555; EC 7.6.2.14]

[Modules complete in this genome]
* Cysteine biosynthesis, serine => cysteine (M00021)
* Assimilatory sulfate reduction, sulfate => H2S (M00176)
* Sulfur oxidation, SOX system, thiosulfate => sulfate (M00595)
